# Peptidoglycan biosynthesis - Macrococcoides canis
KEGG pathway mcak00550
Organism: Macrococcoides canis (Prokaryotes > Bacteria > Bacilli > Macrococcoides)
The steps and any description are KEGG's general ones. This genome's genes are matched to them by orthology.
Class: Metabolism > Glycan biosynthesis and metabolism

Peptidoglycan is a macromolecule made of long aminosugar strands cross-linked by short peptides. It forms the cell wall in bacteria surrounding the cytoplasmic membrane. The glycan strands are typically comprised of repeating N-acetylglucosamine (GlcNAc) and N-acetylmuramic acid (MurNAc) disaccharides. Each MurNAc is linked to a peptide of three to five amino acid residues. Disaccharide subunits are first assembled on the cytoplasmic side of the bacterial membrane on a polyisoprenoid anchor (lipid I and II). Polymerization of disaccharide subunits by transglycosylases and cross-linking of glycan strands by transpeptidases occur on the other side of the membrane. Bacterial cell wall biosynthesis inhibitors form a major class of antibiotics.

## Reactions
- UDP-N-acetyl-alpha-D-glucosamine => UDP-N-acetyl-3-(1-carboxyvinyl)-D-glucosamine. Phosphoenolpyruvate + UDP-N-acetyl-alpha-D-glucosamine <=> UDP-N-acetyl-3-(1-carboxyvinyl)-D-glucosamine + Orthophosphate (R00660, EC 2.5.1.7). Catalysed by UDP-N-acetylglucosamine 1-carboxyvinyltransferase: murAA (MCCS_22680), murA2 (MCCS_22930).
- UDP-N-acetyl-3-(1-carboxyvinyl)-D-glucosamine => UDP-N-acetylmuramate. UDP-N-acetylmuramate + NAD+ <=> UDP-N-acetyl-3-(1-carboxyvinyl)-D-glucosamine + NADH + H+ (R03191, EC 1.3.1.98). Catalysed by UDP-N-acetylmuramate dehydrogenase: murB (MCCS_06910).
- UDP-N-acetylmuramate => UDP-N-acetylmuramoyl-L-alanine. ATP + UDP-N-acetylmuramate + L-Alanine <=> ADP + Orthophosphate + UDP-N-acetylmuramoyl-L-alanine (R03193, EC 6.3.2.8). Catalysed by UDP-N-acetylmuramate--alanine ligase: murC (MCCS_18270).
- UDP-N-acetylmuramoyl-L-alanine => UDP-N-acetylmuramoyl-L-alanyl-D-glutamate. ATP + UDP-N-acetylmuramoyl-L-alanine + D-Glutamate <=> ADP + Orthophosphate + UDP-N-acetylmuramoyl-L-alanyl-D-glutamate (R02783, EC 6.3.2.9). Catalysed by UDP-N-acetylmuramoylalanine--D-glutamate ligase: murD (MCCS_09840).
- UDP-N-acetylmuramoyl-L-alanyl-D-glutamate => UDP-N-acetylmuramoyl-L-alanyl-gamma-D-glutamyl-L-lysine. ATP + UDP-N-acetylmuramoyl-L-alanyl-D-glutamate + L-Lysine <=> ADP + Orthophosphate + UDP-N-acetylmuramoyl-L-alanyl-gamma-D-glutamyl-L-lysine (R02786, EC 6.3.2.7). Catalysed by UDP-N-acetylmuramoyl-L-alanyl-D-glutamate-L-lysine ligase: murE (MCCS_08580).
- UDP-N-acetylmuramoyl-L-alanyl-gamma-D-glutamyl-L-lysine + D-Alanyl-D-alanine => UDPMurNAc(oyl-L-Ala-D-gamma-Glu-L-Lys-D-Ala-D-Ala). ATP + UDP-N-acetylmuramoyl-L-alanyl-gamma-D-glutamyl-L-lysine + D-Alanyl-D-alanine <=> ADP + Orthophosphate + UDPMurNAc(oyl-L-Ala-D-gamma-Glu-L-Lys-D-Ala-D-Ala) (R04573, EC 6.3.2.10). Catalysed by UDP-N-acetylmuramoyl-tripeptide--D-alanyl-D-alanine ligase: murF_1 (MCCS_22500), murF_2 (MCCS_23280).
- UDPMurNAc(oyl-L-Ala-D-gamma-Glu-L-Lys-D-Ala-D-Ala) + di-trans,poly-cis-Undecaprenyl phosphate => MurAc(oyl-L-Ala-D-gamma-Glu-L-Lys-D-Ala-D-Ala)-diphospho-undecaprenol. UDPMurNAc(oyl-L-Ala-D-gamma-Glu-L-Lys-D-Ala-D-Ala) + di-trans,poly-cis-Undecaprenyl phosphate <=> UMP + MurAc(oyl-L-Ala-D-gamma-Glu-L-Lys-D-Ala-D-Ala)-diphospho-undecaprenol (R05629, EC 2.7.8.13). Catalysed by phospho-N-acetylmuramoyl-pentapeptide-transferase: mraY (MCCS_09830).
- MurAc(oyl-L-Ala-D-gamma-Glu-L-Lys-D-Ala-D-Ala)-diphospho-undecaprenol => Undecaprenyl-diphospho-N-acetylmuramoyl-(N-acetylglucosamine)-L-alanyl-gamma-D-glutamyl-L-lysyl-D-alanyl-D-alanine. MurAc(oyl-L-Ala-D-gamma-Glu-L-Lys-D-Ala-D-Ala)-diphospho-undecaprenol + UDP-N-acetyl-alpha-D-glucosamine <=> Undecaprenyl-diphospho-N-acetylmuramoyl-(N-acetylglucosamine)-L-alanyl-gamma-D-glutamyl-L-lysyl-D-alanyl-D-alanine + UDP (R05662, EC 2.4.1.227). Catalysed by UDP-N-acetylglucosamine--N-acetylmuramyl-(pentapeptide) pyrophosphoryl-undecaprenol N-acetylglucosamine transferase: murG (MCCS_12530).
- Undecaprenyl-diphospho-N-acetylmuramoyl-(N-acetylglucosamine)-L-alanyl-gamma-D-glutamyl-L-lysyl-D-alanyl-D-alanine => Undecaprenyl-diphospho-N-acetylmuramoyl-(N-acetylglucosamine)-L-alanyl-D-isoglutaminyl-L-lysyl-D-alanyl-D-alanine. ATP + Undecaprenyl-diphospho-N-acetylmuramoyl-(N-acetylglucosamine)-L-alanyl-gamma-D-glutamyl-L-lysyl-D-alanyl-D-alanine + Ammonia <=> ADP + Orthophosphate + Undecaprenyl-diphospho-N-acetylmuramoyl-(N-acetylglucosamine)-L-alanyl-D-isoglutaminyl-L-lysyl-D-alanyl-D-alanine (R05030, EC 6.3.5.13). Catalysed by lipid II isoglutaminyl synthase (glutamine-hydrolysing): MCCS_20710; lipid II isoglutaminyl synthase (glutamine-hydrolysing): MCCS_20720.
- Undecaprenyl-diphospho-N-acetylmuramoyl-(N-acetylglucosamine)-L-alanyl-D-isoglutaminyl-L-lysyl-D-alanyl-D-alanine => Undecaprenyl-diphospho-N-acetylmuramoyl-(N-acetylglucosamine)-L-alanyl-D-isoglutaminyl-L-lysyl-(glycyl)-D-alanyl-D-alanine. Glycyl-tRNA(Gly) + Undecaprenyl-diphospho-N-acetylmuramoyl-(N-acetylglucosamine)-L-alanyl-D-isoglutaminyl-L-lysyl-D-alanyl-D-alanine <=> tRNA(Gly) + Undecaprenyl-diphospho-N-acetylmuramoyl-(N-acetylglucosamine)-L-alanyl-D-isoglutaminyl-L-lysyl-(glycyl)-D-alanyl-D-alanine (R08776, EC 2.3.2.16). Catalysed by peptidoglycan pentaglycine glycine transferase (the first glycine): femX (MCCS_02970).
- Undecaprenyl-diphospho-N-acetylmuramoyl-(N-acetylglucosamine)-L-alanyl-D-isoglutaminyl-L-lysyl-(glycyl)-D-alanyl-D-alanine => Undecaprenyl-diphospho-N-acetylmuramoyl-(N-acetylglucosamine)-L-alanyl-D-isoglutaminyl-L-lysyl-(glycyl)3-D-alanyl-D-alanine. 2 Glycyl-tRNA(Gly) + Undecaprenyl-diphospho-N-acetylmuramoyl-(N-acetylglucosamine)-L-alanyl-D-isoglutaminyl-L-lysyl-(glycyl)-D-alanyl-D-alanine <=> 2 tRNA(Gly) + Undecaprenyl-diphospho-N-acetylmuramoyl-(N-acetylglucosamine)-L-alanyl-D-isoglutaminyl-L-lysyl-(glycyl)3-D-alanyl-D-alanine (R08777, EC 2.3.2.17). Catalysed by peptidoglycan pentaglycine glycine transferase (the second and third glycine): femA_2 (MCCS_12180).
- Undecaprenyl-diphospho-N-acetylmuramoyl-(N-acetylglucosamine)-L-alanyl-D-isoglutaminyl-L-lysyl-(glycyl)3-D-alanyl-D-alanine => Undecaprenyl-diphospho-N-acetylmuramoyl-(N-acetylglucosamine)-L-alanyl-D-isoglutaminyl-L-lysyl-(glycyl)5-D-alanyl-D-alanine. 2 Glycyl-tRNA(Gly) + Undecaprenyl-diphospho-N-acetylmuramoyl-(N-acetylglucosamine)-L-alanyl-D-isoglutaminyl-L-lysyl-(glycyl)3-D-alanyl-D-alanine <=> 2 tRNA(Gly) + Undecaprenyl-diphospho-N-acetylmuramoyl-(N-acetylglucosamine)-L-alanyl-D-isoglutaminyl-L-lysyl-(glycyl)5-D-alanyl-D-alanine (R08778, EC 2.3.2.18). Catalysed by peptidoglycan pentaglycine glycine transferase (the fourth and fifth glycine): femB (MCCS_12190).
- Undecaprenyl-diphospho-N-acetylmuramoyl-(N-acetylglucosamine)-L-alanyl-gamma-D-glutamyl-L-lysyl-(L-alanyl)-D-alanyl-D-alanine => Undecaprenyl-diphospho-N-acetylmuramoyl-(N-acetylglucosamine)-L-alanyl-gamma-D-glutamyl-L-lysyl-(L-alanyl-L-alanyl)-D-alanyl-D-alanine. L-Alanyl-tRNA + Undecaprenyl-diphospho-N-acetylmuramoyl-(N-acetylglucosamine)-L-alanyl-gamma-D-glutamyl-L-lysyl-(L-alanyl)-D-alanyl-D-alanine <=> tRNA(Ala) + Undecaprenyl-diphospho-N-acetylmuramoyl-(N-acetylglucosamine)-L-alanyl-gamma-D-glutamyl-L-lysyl-(L-alanyl-L-alanyl)-D-alanyl-D-alanine (R08780, EC 2.3.2.-). Catalysed by alanine adding enzyme: femA_1 (MCCS_02390).
- UDP-N-acetylmuramoyl-L-alanyl-gamma-D-glutamyl-meso-2,6-diaminopimelate + D-Alanyl-D-alanine => UDP-N-acetylmuramoyl-L-alanyl-D-glutamyl-6-carboxy-L-lysyl-D-alanyl-D-alanine. ATP + UDP-N-acetylmuramoyl-L-alanyl-gamma-D-glutamyl-meso-2,6-diaminopimelate + D-Alanyl-D-alanine <=> ADP + Orthophosphate + UDP-N-acetylmuramoyl-L-alanyl-D-glutamyl-6-carboxy-L-lysyl-D-alanyl-D-alanine (R04617, EC 6.3.2.10). Catalysed by UDP-N-acetylmuramoyl-tripeptide--D-alanyl-D-alanine ligase: murF_1, murF_2.
- UDP-N-acetylmuramoyl-L-alanyl-D-glutamyl-6-carboxy-L-lysyl-D-alanyl-D-alanine + di-trans,poly-cis-Undecaprenyl phosphate => Undecaprenyl-diphospho-N-acetylmuramoyl-L-alanyl-D-glutamyl-meso-2,6-diaminopimeloyl-D-alanyl-D-alanine. UDP-N-acetylmuramoyl-L-alanyl-D-glutamyl-6-carboxy-L-lysyl-D-alanyl-D-alanine + di-trans,poly-cis-Undecaprenyl phosphate <=> UMP + Undecaprenyl-diphospho-N-acetylmuramoyl-L-alanyl-D-glutamyl-meso-2,6-diaminopimeloyl-D-alanyl-D-alanine (R05630, EC 2.7.8.13). Catalysed by phospho-N-acetylmuramoyl-pentapeptide-transferase: mraY.
- Undecaprenyl-diphospho-N-acetylmuramoyl-L-alanyl-D-glutamyl-meso-2,6-diaminopimeloyl-D-alanyl-D-alanine => Undecaprenyl-diphospho-N-acetylmuramoyl-(N-acetylglucosamine)-L-alanyl-D-glutamyl-meso-2,6-diaminopimeloyl-D-alanyl-D-alanine. Undecaprenyl-diphospho-N-acetylmuramoyl-L-alanyl-D-glutamyl-meso-2,6-diaminopimeloyl-D-alanyl-D-alanine + UDP-N-acetyl-alpha-D-glucosamine <=> Undecaprenyl-diphospho-N-acetylmuramoyl-(N-acetylglucosamine)-L-alanyl-D-glutamyl-meso-2,6-diaminopimeloyl-D-alanyl-D-alanine + UDP (R05032, EC 2.4.1.227). Catalysed by UDP-N-acetylglucosamine--N-acetylmuramyl-(pentapeptide) pyrophosphoryl-undecaprenol N-acetylglucosamine transferase: murG.
- UDP-N-acetyl-3-(1-carboxyvinyl)-D-glucosamine => UDP-N-acetylmuramate. UDP-N-acetylmuramate + NADP+ <=> UDP-N-acetyl-3-(1-carboxyvinyl)-D-glucosamine + NADPH + H+ (R03192, EC 1.3.1.98). Catalysed by UDP-N-acetylmuramate dehydrogenase: murB.
- D-Alanine <=> D-Alanyl-D-alanine. ATP + 2 D-Alanine <=> ADP + Orthophosphate + D-Alanyl-D-alanine (R01150, EC 6.3.2.4). Catalysed by D-alanine-D-alanine ligase: ddl (MCCS_22510).
- di-trans,poly-cis-Undecaprenol => di-trans,poly-cis-Undecaprenyl phosphate. ATP + di-trans,poly-cis-Undecaprenol <=> ADP + di-trans,poly-cis-Undecaprenyl phosphate (R05626, EC 2.7.1.66). Catalysed by undecaprenol kinase: dgkA_1 (MCCS_15100), dgkA_2 (MCCS_15490).
- trans,trans-Farnesyl diphosphate => di-trans,poly-cis-Undecaprenyl diphosphate. trans,trans-Farnesyl diphosphate + 8 Isopentenyl diphosphate <=> di-trans,poly-cis-Undecaprenyl diphosphate + 8 Diphosphate (R06447, EC 2.5.1.31). Catalysed by undecaprenyl diphosphate synthase: uppS (MCCS_10850).
- di-trans,poly-cis-Undecaprenyl diphosphate => di-trans,poly-cis-Undecaprenyl phosphate. di-trans,poly-cis-Undecaprenyl diphosphate + H2O <=> di-trans,poly-cis-Undecaprenyl phosphate + Orthophosphate (R05627, EC 3.6.1.27). Catalysed by undecaprenyl-diphosphatase: uppP (MCCS_06490); undecaprenyl-diphosphatase: MCCS_12520.

## Other genes on the map
- ponA (MCCS_12850): Penicillin-binding protein 1A/1B [K05366; EC 2.4.99.28, 3.4.16.4]
- dacA (MCCS_02800): D-alanyl-D-alanine carboxypeptidase DacA precursor [K07258; EC 3.4.16.4]
- vanY_1 (MCCS_00910): D-alanyl-D-alanine carboxypeptidase [K07260; EC 3.4.17.14]
- vanY_2 (MCCS_21000): D-alanyl-D-alanine carboxypeptidase [K07260; EC 3.4.17.14]
- vanYB (MCCS_21010): D-alanyl-D-alanine carboxypeptidase [K07260; EC 3.4.17.14]
- mgt (MCCS_20510): Monofunctional glycosyltransferase [K04478; EC 2.4.99.28]
- MCCS_09820: hypothetical protein [K12552; EC 3.4.-.-]
- MCCS_14850: hypothetical protein [K12553; EC 3.4.-.-]
- MCCS_00770: penicillin-binding protein 2' MecB-like protein [K02545; EC 3.4.16.4]
- pbpF (MCCS_18170): Penicillin-binding protein 1F [K03693]
